Alcaligenes faecalis P156

Carbohydrate-active enzymes of this genome, by CAZy family (locus or protein name [GenBank protein]).
Taxonomy ID: 511
Lineage: cellular organisms; Bacteria; Pseudomonadati; Pseudomonadota; Betaproteobacteria; Burkholderiales; Alcaligenaceae; Alcaligenes
Glycoside Hydrolases (GH) in 14 proteins; GlycosylTransferases (GT) in 31 proteins; Carbohydrate Esterases (CE) in 2 proteins; Carbohydrate-Binding Modules (CBM) in 4 proteins

GH3 (1): ALFP_2284 [ARP54171.1]
GH23 (2): ALFP_0420 [ARP52307.1]; ALFP_0730 [ARP52617.1]
GH23+CBM50+CBM50 (1): ALFP_2971 [ARP54858.1]
GH24 (2): ALFP_1639 (fragment) [ARP53526.1]; ALFP_1804 [ARP53691.1]
GH31 (1): ALFP_0810 [ARP52697.1]
GH73 (1): ALFP_1209 [ARP53096.1]
GH88 (1): ALFP_1591 (fragment) [ARP53478.1]
GH102 (1): ALFP_0278 [ARP52165.1]
GH103 (1): ALFP_2310 [ARP54197.1]
GHnc (3): ALFP_3035 (fragment) [ARP54922.1]; ALFP_3240 [ARP55127.1]; ALFP_1945 [ARP53832.1]
GT1 (1): ALFP_1569 [ARP53456.1]
GT2 (6): ALFP_3284 [ARP55171.1]; ALFP_0660 (fragment) [ARP52547.1]; ALFP_1138 [ARP53025.1]; ALFP_3283 [ARP55170.1]; ALFP_3373 [ARP55260.1]; ALFP_0766 [ARP52653.1]
GT4 (7): ALFP_1140 [ARP53027.1]; ALFP_0606 [ARP52493.1]; ALFP_1142 (fragment) [ARP53029.1]; ALFP_3513 [ARP55400.1]; ALFP_3375 [ARP55262.1]; ALFP_0605 [ARP52492.1]; ALFP_1136 [ARP53023.1]
GT4+GT4 (1): ALFP_0607 [ARP52494.1]
GT9 (2): ALFP_0244 [ARP52131.1]; ALFP_1145 (fragment) [ARP53032.1]
GT19 (1): ALFP_1960 [ARP53847.1]
GT20 (1): ALFP_2994 [ARP54881.1]
GT28 (1): ALFP_0793 [ARP52680.1]
GT30 (1): ALFP_0245 [ARP52132.1]
GT51 (3): ALFP_2121 [ARP54008.1]; ALFP_3113 [ARP55000.1]; ALFP_3598 [ARP55485.1]
GT104 (1): ALFP_1020 [ARP52907.1]
GT119 (2): ALFP_0792 [ARP52679.1]; ALFP_3150 [ARP55037.1]
GT121 (1): ALFP_3286 [ARP55173.1]
GTnc (3): ALFP_3379 [ARP55266.1]; ALFP_3281 [ARP55168.1]; ALFP_3380 [ARP55267.1]
CE4 (1): ALFP_2237 [ARP54124.1]
CE11 (1): ALFP_0799 [ARP52686.1]
CBM50 (3): ALFP_2036 [ARP53923.1]; ALFP_3675 [ARP55562.1]; ALFP_0544 [ARP52431.1]